Clusters of the STRING functional association network
Organism: Felis catus

Mixed, incl. Prenylcysteine lyase, and Extrinsic component of synaptic vesicle membrane: CNTN4, RPH3A, PCYOX1, RAB3B, PYURF, RIMS4
Receptor-type tyrosine-protein phosphatases: PPFIA1, LRRC4B, PPFIA3, PPFIBP1, PTPRD, LRFN5, PTPRS, PPFIA4, IL1RAPL2, PPFIBP2, PTPRF
LAR-interacting protein, Liprin: PPFIA1, PPFIA3, PPFIBP1, PTPRS, PPFIA4, PPFIBP2
Synaptic membrane adhesion: LRRC4B, PTPRD, LRFN5, IL1RAPL2, PTPRF
Mixed, incl. Neurexins and neuroligins, and Establishment or maintenance of bipolar cell polarity: DDN, ANKRD33, CRB1, SCRIB, ZNFX1, MPP4, IGSF5, CRB2, BBOF1, NLGN1, PARD6A, MAGI1, MPP5, LNX2, DLGAP4, DLGAP3, AGAP2, LLGL1, PATJ, NLGN2, RAP2C, UBE3A, PRKCI, SHANK2, NLGN3, MAGI3, REEP3, MAGIX, NLGN4X, LACTBL1, PARD6B, CRB3, RAPGEF2, BEGAIN, NRXN2, MAGI2, PARD6G, NRXN3, DLG2, PARD3B, SLC16A12, IQSEC2, DLG1, DLGAP2, NRXN1, PARD3, ENSFCAP00000054650, PRKCZ, RAPGEF6, DLGAP1, ANKRD33B, NFX1, SHANK3, LLGL2
Mixed, incl. Neurexins and neuroligins, and Establishment or maintenance of bipolar cell polarity: ANKRD33, CRB1, SCRIB, ZNFX1, MPP4, CRB2, BBOF1, NLGN1, PARD6A, MPP5, LNX2, DLGAP4, DLGAP3, AGAP2, LLGL1, PATJ, NLGN2, UBE3A, PRKCI, SHANK2, NLGN3, REEP3, NLGN4X, LACTBL1, PARD6B, CRB3, BEGAIN, NRXN2, PARD6G, NRXN3, DLG2, PARD3B, SLC16A12, IQSEC2, DLG1, DLGAP2, NRXN1, PARD3, ENSFCAP00000054650, PRKCZ, DLGAP1, ANKRD33B, NFX1, SHANK3, LLGL2
Establishment or maintenance of bipolar cell polarity, and Partitioning defective protein 6, PB1 domain: ANKRD33, CRB1, SCRIB, CRB2, PARD6A, MPP5, LNX2, LLGL1, PATJ, UBE3A, PRKCI, PARD6B, CRB3, PARD6G, DLG2, PARD3B, DLG1, PARD3, PRKCZ, NFX1, LLGL2
Mixed, incl. PB1 domain, and Subapical complex: CRB1, CRB2, PARD6A, MPP5, PATJ, PRKCI, PARD6B, CRB3, PARD6G, PARD3B, PARD3, PRKCZ
PAR polarity complex, and Partitioning defective protein 6, PB1 domain: PARD6A, PRKCI, PARD6B, PARD6G, PARD3, PRKCZ
Subapical complex, and L27-2: CRB1, CRB2, MPP5, PATJ, CRB3
L27-1, and Lethal(2) giant larvae protein: SCRIB, LLGL1, DLG2, DLG1, LLGL2
Neurexins and neuroligins, and Beta-lactamase: ZNFX1, MPP4, BBOF1, NLGN1, DLGAP4, DLGAP3, AGAP2, NLGN2, SHANK2, NLGN3, REEP3, NLGN4X, LACTBL1, BEGAIN, NRXN2, NRXN3, IQSEC2, DLGAP2, NRXN1, ENSFCAP00000054650, DLGAP1, SHANK3
Mixed, incl. Neuroligin, and SAPAP family: NLGN1, DLGAP4, DLGAP3, NLGN2, SHANK2, NLGN3, NLGN4X, NRXN2, NRXN3, DLGAP2, NRXN1, ENSFCAP00000054650, SHANK3
Neuroligin, and Neurexin/syndecan/glycophorin C: NLGN1, NLGN2, NLGN3, NRXN2, NRXN3, NRXN1
Mixed, incl. Zinc finger, RZ-type, and Domain of unknown function DUF4515: ZNFX1, BBOF1, AGAP2, IQSEC2, DLGAP1
Guanylate kinase, conserved site, and Guanine nucleotide exchange factor for Ras-like GTPases: IGSF5, MAGI1, MAGI3, MAGI2, RAPGEF6
Mostly uncharacterized, incl. Bromo adjacent homology domain, and Synapse maturation: HDAC5, GALNT18, MPP7, SEZ6L, TCERG1L, TBC1D32, SDF2, BRINP3, INSM2, SEZ6, OSBPL6, WSCD1, DNPEP, SGSM1, GRID2, LRRC7, BAHCC1, CARMIL3, FOXL1, LRRN1, DPYSL4, TNRC18
Mixed, incl. Bromo adjacent homology domain, and Insulinoma-associated protein 1/2: HDAC5, GALNT18, SEZ6L, INSM2, OSBPL6, DNPEP, GRID2, LRRC7, BAHCC1, CARMIL3, LRRN1, TNRC18
Mixed, incl. Histone deacetylase, glutamine rich N-terminal domain, and Pleckstrin homology domain 8: HDAC5, GALNT18, OSBPL6, DNPEP, TNRC18
Mixed, incl. Insulinoma-associated protein 1/2, and Positive regulation of long-term synaptic depression: SEZ6L, INSM2, GRID2, LRRC7, LRRN1
Mixed, incl. PHAF1/Protein broad-minded, and Present in yeast cell wall integrity and stress response component proteins: MPP7, TBC1D32, SDF2, BRINP3, SEZ6, WSCD1
Two pore domain potassium channel, and Small G protein signalling modulator 1/2, PH domain: CCDC88B, KCNK10, KCNK7, KCNK16, KCNK1, KCNK2, M3XAD3_FELCA, KCNK17, KCNK18, MEX3C, KCNK15, KCNK9, KCNK3, KCNK12, KCNK13, KCNK4, SGSM2
Two pore domain potassium channel: KCNK10, KCNK7, KCNK16, KCNK1, KCNK2, KCNK17, KCNK18, KCNK15, KCNK9, KCNK3, KCNK12, KCNK13
Two pore domain potassium channel, TASK family: KCNK7, KCNK16, KCNK17, KCNK18, KCNK15, KCNK13
Mixed, incl. Sensory perception of touch, and Small G protein signalling modulator 1/2, PH domain: CCDC88B, M3XAD3_FELCA, MEX3C, KCNK4, SGSM2
Mostly uncharacterized, incl. Calcium-dependent secretion activator, and Ndr family: NPTX2, SYT6, MDGA1, NKAIN3, RIT2, TRIM58, ARHGAP32, OR13H1, PLEKHA3, MIEF2, CLEC11A, RUNDC1, FSTL5, NDRG4, CADPS2, ZNF132, RASGEF1A, SULF2, ENSFCAP00000059689, ENSFCAP00000060514, CADPS
Mixed, incl. Calcium-dependent secretion activator, and Sulfatase protein: SYT6, MDGA1, NKAIN3, ARHGAP32, MIEF2, RUNDC1, FSTL5, CADPS2, RASGEF1A, SULF2, ENSFCAP00000060514, CADPS
Calcium-dependent secretion activator, and Na,K-Atpase Interacting protein: NKAIN3, RUNDC1, FSTL5, CADPS2, CADPS
Mixed, incl. Sulfatase protein, and Tertiary alcohol biosynthetic process: SYT6, MDGA1, RASGEF1A, SULF2, ENSFCAP00000060514
Ndr family, and PH domain containing protein Boi1/Boi2-like: RIT2, PLEKHA3, CLEC11A, NDRG4, ENSFCAP00000059689
TRP channels, and Store-operated calcium entry: PKD1L2, PKD2L1, PRSS37, TRPM4, STIM1, TRPV1, ADAMTS15, TRPV2, TRPM2, MCOLN3, TRPC7, OTOP1, CRACR2A, AMN1, STIM2, SLC30A4, FAM110C, ORAI1, ORAI2, ENSFCAP00000029274, PTPRU, TRPA1, TRPM3, TRPV3, TRPC6, ORAI3, MCOLN2, NIPAL1, ENSFCAP00000047790, SLC41A3, TRPM6, LOC111559043, OPN4, CNNM1, MRGPRD, TRPM7, MCOLN1, SARAF, TRPV5, SHISAL2A, TRPM5, TRPM8
TRP channels, and Store-operated calcium entry: PKD1L2, PKD2L1, PRSS37, TRPM4, STIM1, TRPV1, TRPV2, TRPM2, MCOLN3, TRPC7, OTOP1, CRACR2A, AMN1, STIM2, SLC30A4, FAM110C, ORAI1, ORAI2, ENSFCAP00000029274, TRPA1, TRPM3, TRPV3, TRPC6, ORAI3, MCOLN2, ENSFCAP00000047790, OPN4, MRGPRD, TRPM7, MCOLN1, SARAF, TRPV5, TRPM5, TRPM8
TRP channels, and Polycystic kidney disease type 2 protein: PKD1L2, PKD2L1, PRSS37, TRPM4, TRPV1, TRPV2, TRPM2, MCOLN3, TRPC7, OTOP1, SLC30A4, ENSFCAP00000029274, TRPA1, TRPM3, TRPV3, TRPC6, MCOLN2, ENSFCAP00000047790, OPN4, MRGPRD, TRPM7, MCOLN1, TRPV5, TRPM5, TRPM8
TRP channels: TRPM4, TRPV1, TRPV2, TRPM2, MCOLN3, ENSFCAP00000029274, TRPA1, TRPM3, TRPV3, TRPC6, MCOLN2, ENSFCAP00000047790, MRGPRD, TRPM7, MCOLN1, TRPV5, TRPM8
TRPM, SLOG domain, and Transient receptor potential cation channel subfamily V: TRPM4, TRPV1, TRPV2, TRPM2, TRPA1, TRPM3, TRPV3, TRPC6, MRGPRD, TRPM7, TRPV5, TRPM8
TRPM, SLOG domain, and Transient receptor potential cation channel subfamily V: TRPM4, TRPV2, TRPM2, TRPC6, TRPM7, TRPV5
Temperature-gated ion channel activity, and TRPM, SLOG domain: TRPV1, TRPA1, TRPM3, TRPV3, MRGPRD, TRPM8
Mixed, incl. Polycystic kidney disease type 2 protein, and Response to gravity: PKD1L2, PKD2L1, PRSS37, OTOP1, SLC30A4, TRPM5
SIRT1 negatively regulates rRNA expression, and Histone 2A: M3W104_FELCA, KDM6A, H2BC18, H2BC1, H3F3A, H2BU1, LOC101088423, LOC101092488, H2AW, M3XDD6_FELCA, ENSFCAP00000032324, LOC101093519, H2AZ2, LOC101082235, HIST2H3C, LOC105260541, LOC101095347, ENSFCAP00000042498, ENSFCAP00000043372, H3C13, LOC101084193, LOC101095347-2, LOC101084707, LOC101093269, H2AC7, LOC101082491, LOC101082235-2, LOC101095347-3, LOC101084708, LOC101080886, LOC101088485, ENSFCAP00000048881, LOC101095347-4, LOC105260541-3, LOC101080632, LOC101084959, LOC101083005-2, LOC101085717, LOC101086971, LOC101087478, LOC101089514, LOC101089767, LOC101083921, LOC101092762
Orai superfamily, and Stromal interaction molecule: STIM1, STIM2, ORAI1, ORAI2, ORAI3
